Hopanoid biosynthesis in Amycolatopsis jiangsuensis

Class: Secondary metabolite biosynthesis. Proteins placed by automatic annotation (unreviewed entries).

Other members. Genes: BJY18_001705 (A0A840IQP8)
